Clusters of the STRING functional association network
Organism: Roseomonas mucosa

Mixed, incl. Aerobic electron transport chain, and Type 1 protein exporter: CydX (Cyd operon protein YbgT); cydB_1 (Cytochrome d ubiquinol oxidase subunit II); ONH83580.1 (Cytochrome d terminal oxidase subunit 1); CydD (Thiol reductant ABC exporter subunit CydD); ONH83610.1 (Cysteine ABC transporter permease); ONH83464.1 (DUF2474 domain-containing protein); CydB (Cytochrome d ubiquinol oxidase subunit II); cydA_2 (Cytochrome ubiquinol oxidase subunit I); ONH83467.1 (Transcriptional regulator); ONH81836.1 (Hypothetical protein); CydD-2 (Thiol reductant ABC exporter subunit CydD); CydC (Thiol reductant ABC exporter subunit CydC); yiaD_2 (Hypothetical protein); ONH81841.1 ((2Fe-2S)-binding protein); bfr (Bacterioferritin); ONH81587.1 (Cytochrome ubiquinol oxidase subunit I); ONH81588.1 (Cytochrome d ubiquinol oxidase subunit II); ONH81589.1 (Hypothetical protein); ONH81590.1 (Hypothetical protein); ONH81591.1 (Glutathione-dependent formaldehyde dehydrogenase)
Mixed, incl. Aerobic electron transport chain, and Protein of unknown function DUF2474: CydX (Cyd operon protein YbgT); cydB_1 (Cytochrome d ubiquinol oxidase subunit II); ONH83580.1 (Cytochrome d terminal oxidase subunit 1); CydD (Thiol reductant ABC exporter subunit CydD); ONH83610.1 (Cysteine ABC transporter permease); ONH83464.1 (DUF2474 domain-containing protein); CydB (Cytochrome d ubiquinol oxidase subunit II); cydA_2 (Cytochrome ubiquinol oxidase subunit I); ONH83467.1 (Transcriptional regulator); ONH81587.1 (Cytochrome ubiquinol oxidase subunit I); ONH81588.1 (Cytochrome d ubiquinol oxidase subunit II); ONH81589.1 (Hypothetical protein); ONH81590.1 (Hypothetical protein); ONH81591.1 (Glutathione-dependent formaldehyde dehydrogenase)
Mixed, incl. Cysteine transport, and Tripeptide transport: CydX (Cyd operon protein YbgT); cydB_1 (Cytochrome d ubiquinol oxidase subunit II); ONH83580.1 (Cytochrome d terminal oxidase subunit 1); CydD (Thiol reductant ABC exporter subunit CydD); ONH83610.1 (Cysteine ABC transporter permease)
Mixed, incl. Protein of unknown function DUF2474, and Alcohol dehydrogenase GroES-associated: ONH81587.1 (Cytochrome ubiquinol oxidase subunit I); ONH81588.1 (Cytochrome d ubiquinol oxidase subunit II); ONH81589.1 (Hypothetical protein); ONH81590.1 (Hypothetical protein); ONH81591.1 (Glutathione-dependent formaldehyde dehydrogenase)
Mixed, incl. Cysteine transport, and Tripeptide transport: CydD-2 (Thiol reductant ABC exporter subunit CydD); CydC (Thiol reductant ABC exporter subunit CydC); yiaD_2 (Hypothetical protein); ONH81841.1 ((2Fe-2S)-binding protein); bfr (Bacterioferritin)
Mixed, incl. Pentose phosphate pathway, and DUF465 superfamily: ONH85208.1 (Permease); ONH85275.1 (Cellulase-like protein); ONH85209.1 (Hypothetical protein); ONH85211.1 (NADH:ubiquinone oxidoreductase subunit NDUFA12); ONH85213.1 (Hypothetical protein); ONH85276.1 (GNAT family N-acetyltransferase); ONH85277.1 (EamA family transporter); ONH85214.1 (Hypothetical protein); ONH85215.1 (Hypothetical protein); ONH85216.1 (Hypothetical protein); ONH85217.1 (Gluconate 2-dehydrogenase); ONH85218.1 (GMC family oxidoreductase); ONH85219.1 (Alcohol dehydrogenase); psiF (Hypothetical protein); ONH84699.1 (Gluconolactonase); ONH83850.1 (DUF465 domain-containing protein); ONH83851.1 (Hypothetical protein); ONH83826.1 (Arabinose transporter); ONH83056.1 (Pyrroloquinoline quinone-dependent dehydrogenase); ONH81801.1 (Alcohol dehydrogenase); ONH81802.1 (GMC family oxidoreductase); ONH81803.1 (Gluconate 2-dehydrogenase); ONH81568.1 (Gluconolactonase)
Mixed, incl. DUF465 superfamily, and Membrane transport protein: ONH85208.1 (Permease); ONH85275.1 (Cellulase-like protein); ONH85209.1 (Hypothetical protein); ONH85211.1 (NADH:ubiquinone oxidoreductase subunit NDUFA12); ONH85213.1 (Hypothetical protein); ONH85276.1 (GNAT family N-acetyltransferase); ONH85277.1 (EamA family transporter); ONH85214.1 (Hypothetical protein); ONH85215.1 (Hypothetical protein); ONH85216.1 (Hypothetical protein); ONH83850.1 (DUF465 domain-containing protein); ONH83851.1 (Hypothetical protein)
Mixed, incl. Acetyltransferase (GNAT) domain, and Endoribonuclease L-PSP/chorismate mutase-like: ONH85213.1 (Hypothetical protein); ONH85276.1 (GNAT family N-acetyltransferase); ONH85277.1 (EamA family transporter); ONH85214.1 (Hypothetical protein); ONH85215.1 (Hypothetical protein)
Pentose phosphate pathway, and Cytochrome c, class IC: ONH85217.1 (Gluconate 2-dehydrogenase); ONH85218.1 (GMC family oxidoreductase); ONH85219.1 (Alcohol dehydrogenase); psiF (Hypothetical protein); ONH84699.1 (Gluconolactonase); ONH83826.1 (Arabinose transporter); ONH83056.1 (Pyrroloquinoline quinone-dependent dehydrogenase); ONH81801.1 (Alcohol dehydrogenase); ONH81802.1 (GMC family oxidoreductase); ONH81803.1 (Gluconate 2-dehydrogenase); ONH81568.1 (Gluconolactonase)
Cytochrome c, class IC, and Gluconate 2-dehydrogenase subunit 3: ONH85217.1 (Gluconate 2-dehydrogenase); ONH85218.1 (GMC family oxidoreductase); ONH85219.1 (Alcohol dehydrogenase); ONH81801.1 (Alcohol dehydrogenase); ONH81802.1 (GMC family oxidoreductase); ONH81803.1 (Gluconate 2-dehydrogenase)
RNA polymerase, and Transcription termination: rho (Transcription termination factor Rho); nusA (Transcription termination/antitermination protein NusA); dksA (RNA polymerase-binding protein DksA); rpoZ (DNA-directed RNA polymerase subunit omega); sigA (RNA polymerase sigma factor RpoD); rpoC (DNA-directed RNA polymerase subunit beta); rpoB (DNA-directed RNA polymerase subunit beta); nusG (Transcription termination/antitermination protein NusG); rpoA (DNA-directed RNA polymerase subunit alpha); greA (Transcription elongation factor GreA)
Mostly uncharacterized, incl. Polysaccharide biosynthetic process, and Magnetosome: ONH85047.1 (Hypothetical protein); ONH85080.1 (Hypothetical protein); ONH85222.1 (Phasin); ONH84906.1 (GNAT family N-acetyltransferase); ONH84991.1 (Hypothetical protein); ONH84785.1 (Hypothetical protein); ONH84856.1 (DNA-binding protein); ONH84857.1 (Hypothetical protein); ONH84858.1 (Hypothetical protein); ONH84860.1 (Phage tail protein); ONH84861.1 (Hypothetical protein); ONH84862.1 (Hypothetical protein); ONH84704.1 (Heme biosynthesis protein HemY); ONH84705.1 (Hypothetical protein); ONH84540.1 (Hypothetical protein); ONH84541.1 (Hypothetical protein); ONH84579.1 (Hypothetical protein); ONH84330.1 (Methyltransferase); ONH84081.1 (Polysaccharide biosynthesis/export protein); ONH84090.1 (Hypothetical protein); ONH84091.1 (Hypothetical protein); ONH84142.1 (Hypothetical protein); ONH83840.1 (Hypothetical protein); ONH83347.1 (Hypothetical protein); ONH83251.1 (Hypothetical protein); dapD (2,3,4,5-tetrahydropyridine-2,6-dicarboxylate N-succinyltransferase); ONH83090.1 (Hypothetical protein); ONH83098.1 (Hypothetical protein); ONH83038.1 (Hypothetical protein); ONH83045.1 (Hypothetical protein); ONH83059.1 (Hypothetical protein); ONH83032.1 (Hypothetical protein); ONH82999.1 (Hypothetical protein); ONH82939.1 (Hypothetical protein); ONH82932.1 (Hypothetical protein); ONH82791.1 (Hypothetical protein); ONH82735.1 (Hypothetical protein); ONH82576.1 (Hypothetical protein); ONH82419.1 (Protease Do); ONH82239.1 (Hypothetical protein); ONH81746.1 (Hypothetical protein); ONH81738.1 (Methyltransferase); ONH81655.1 (Hypothetical protein); ONH81554.1 (Hypothetical protein); ONH81555.1 (Hypothetical protein); ONH81557.1 (Hydrolase); TerL (Hypothetical protein); ONH81562.1 (Cell wall hydrolase); ONH81320.1 (Heparinase); ONH81259.1 (Hypothetical protein); ONH81137.1 (Hypothetical protein)
Mixed, incl. Polysaccharide biosynthetic process, and Magnetosome: ONH85047.1 (Hypothetical protein); ONH85080.1 (Hypothetical protein); ONH85222.1 (Phasin); ONH84906.1 (GNAT family N-acetyltransferase); ONH84991.1 (Hypothetical protein); ONH84785.1 (Hypothetical protein); ONH84704.1 (Heme biosynthesis protein HemY); ONH84705.1 (Hypothetical protein); ONH84540.1 (Hypothetical protein); ONH84541.1 (Hypothetical protein); ONH84579.1 (Hypothetical protein); ONH84081.1 (Polysaccharide biosynthesis/export protein); ONH84090.1 (Hypothetical protein); ONH84091.1 (Hypothetical protein); ONH84142.1 (Hypothetical protein); ONH83840.1 (Hypothetical protein); ONH83347.1 (Hypothetical protein); ONH83090.1 (Hypothetical protein); ONH83098.1 (Hypothetical protein); ONH83038.1 (Hypothetical protein); ONH83045.1 (Hypothetical protein); ONH83059.1 (Hypothetical protein); ONH83032.1 (Hypothetical protein); ONH82999.1 (Hypothetical protein); ONH82939.1 (Hypothetical protein); ONH82932.1 (Hypothetical protein); ONH82791.1 (Hypothetical protein); ONH82735.1 (Hypothetical protein); ONH82576.1 (Hypothetical protein); ONH82419.1 (Protease Do); ONH82239.1 (Hypothetical protein); ONH81746.1 (Hypothetical protein); ONH81738.1 (Methyltransferase); ONH81655.1 (Hypothetical protein); ONH81320.1 (Heparinase); ONH81259.1 (Hypothetical protein); ONH81137.1 (Hypothetical protein)
RNA polymerase: nusA (Transcription termination/antitermination protein NusA); rpoZ (DNA-directed RNA polymerase subunit omega); rpoC (DNA-directed RNA polymerase subunit beta); rpoB (DNA-directed RNA polymerase subunit beta); rpoA (DNA-directed RNA polymerase subunit alpha)
Mostly uncharacterized, incl. Magnetosome, and Regulation of polysaccharide metabolic process: ONH85080.1 (Hypothetical protein); ONH85222.1 (Phasin); ONH84991.1 (Hypothetical protein); ONH84785.1 (Hypothetical protein); ONH84704.1 (Heme biosynthesis protein HemY); ONH84705.1 (Hypothetical protein); ONH84540.1 (Hypothetical protein); ONH84541.1 (Hypothetical protein); ONH84579.1 (Hypothetical protein); ONH84081.1 (Polysaccharide biosynthesis/export protein); ONH84142.1 (Hypothetical protein); ONH83840.1 (Hypothetical protein); ONH83347.1 (Hypothetical protein); ONH83090.1 (Hypothetical protein); ONH83098.1 (Hypothetical protein); ONH83038.1 (Hypothetical protein); ONH83045.1 (Hypothetical protein); ONH83059.1 (Hypothetical protein); ONH83032.1 (Hypothetical protein); ONH82999.1 (Hypothetical protein); ONH82932.1 (Hypothetical protein); ONH82791.1 (Hypothetical protein); ONH82735.1 (Hypothetical protein); ONH82576.1 (Hypothetical protein); ONH82419.1 (Protease Do); ONH82239.1 (Hypothetical protein); ONH81746.1 (Hypothetical protein); ONH81738.1 (Methyltransferase); ONH81655.1 (Hypothetical protein); ONH81320.1 (Heparinase); ONH81259.1 (Hypothetical protein); ONH81137.1 (Hypothetical protein)
Mostly uncharacterized, incl. Magnetosome, and AsmA-like, C-terminal: ONH85080.1 (Hypothetical protein); ONH85222.1 (Phasin); ONH84991.1 (Hypothetical protein); ONH84785.1 (Hypothetical protein); ONH84704.1 (Heme biosynthesis protein HemY); ONH84705.1 (Hypothetical protein); ONH84540.1 (Hypothetical protein); ONH84541.1 (Hypothetical protein); ONH84142.1 (Hypothetical protein); ONH83840.1 (Hypothetical protein); ONH83347.1 (Hypothetical protein); ONH83098.1 (Hypothetical protein); ONH83038.1 (Hypothetical protein); ONH83045.1 (Hypothetical protein); ONH83059.1 (Hypothetical protein); ONH83032.1 (Hypothetical protein); ONH82932.1 (Hypothetical protein); ONH82791.1 (Hypothetical protein); ONH82735.1 (Hypothetical protein); ONH82576.1 (Hypothetical protein); ONH81746.1 (Hypothetical protein); ONH81738.1 (Methyltransferase); ONH81655.1 (Hypothetical protein); ONH81259.1 (Hypothetical protein)
Mixed, incl. Magnetosome, and AsmA-like, C-terminal: ONH85080.1 (Hypothetical protein); ONH85222.1 (Phasin); ONH84991.1 (Hypothetical protein); ONH84785.1 (Hypothetical protein); ONH84704.1 (Heme biosynthesis protein HemY); ONH84705.1 (Hypothetical protein); ONH84540.1 (Hypothetical protein); ONH84541.1 (Hypothetical protein); ONH84142.1 (Hypothetical protein); ONH83840.1 (Hypothetical protein); ONH83347.1 (Hypothetical protein); ONH83038.1 (Hypothetical protein); ONH83059.1 (Hypothetical protein); ONH82932.1 (Hypothetical protein); ONH82735.1 (Hypothetical protein); ONH82576.1 (Hypothetical protein); ONH81746.1 (Hypothetical protein); ONH81738.1 (Methyltransferase); ONH81655.1 (Hypothetical protein)
Mixed, incl. AsmA-like, C-terminal, and Phasin: ONH85080.1 (Hypothetical protein); ONH85222.1 (Phasin); ONH84991.1 (Hypothetical protein); ONH84142.1 (Hypothetical protein); ONH83347.1 (Hypothetical protein); ONH83038.1 (Hypothetical protein); ONH83059.1 (Hypothetical protein); ONH82735.1 (Hypothetical protein); ONH82576.1 (Hypothetical protein); ONH81746.1 (Hypothetical protein)
Regulation of protein targeting, and Porin domain superfamily: ONH85080.1 (Hypothetical protein); ONH84991.1 (Hypothetical protein); ONH83347.1 (Hypothetical protein); ONH83038.1 (Hypothetical protein); ONH81746.1 (Hypothetical protein)
Magnetosome, and Methyltransferase type 11: ONH84704.1 (Heme biosynthesis protein HemY); ONH84705.1 (Hypothetical protein); ONH83840.1 (Hypothetical protein); ONH81738.1 (Methyltransferase); ONH81655.1 (Hypothetical protein)
Mixed, incl. Photosynthesis, light reaction, and Acetyltransferase (GNAT) domain: ONH83098.1 (Hypothetical protein); ONH83045.1 (Hypothetical protein); ONH83032.1 (Hypothetical protein); ONH82791.1 (Hypothetical protein); ONH81259.1 (Hypothetical protein)
Mixed, incl. Heparinase II/III-like, and Polysaccharide export protein: ONH84081.1 (Polysaccharide biosynthesis/export protein); ONH83090.1 (Hypothetical protein); ONH82999.1 (Hypothetical protein); ONH81320.1 (Heparinase); ONH81137.1 (Hypothetical protein)
Mixed, incl. Pectate lyase superfamily protein, and Sporulation: ONH84857.1 (Hypothetical protein); ONH84858.1 (Hypothetical protein); ONH84860.1 (Phage tail protein); ONH84861.1 (Hypothetical protein); ONH84862.1 (Hypothetical protein); ONH81554.1 (Hypothetical protein); ONH81555.1 (Hypothetical protein); ONH81557.1 (Hydrolase); TerL (Hypothetical protein); ONH81562.1 (Cell wall hydrolase)
Mixed, incl. Pectate lyase superfamily protein, and Sporulation: ONH81554.1 (Hypothetical protein); ONH81555.1 (Hypothetical protein); ONH81557.1 (Hydrolase); TerL (Hypothetical protein); ONH81562.1 (Cell wall hydrolase)
Mixed, incl. Protein secretion, and Coiled coil: ONH84857.1 (Hypothetical protein); ONH84858.1 (Hypothetical protein); ONH84860.1 (Phage tail protein); ONH84861.1 (Hypothetical protein); ONH84862.1 (Hypothetical protein)
Mostly uncharacterized, incl. Outer membrane protein beta-barrel domain, and Transglycosylase SLT domain: ONH85045.1 (Hypothetical protein); ONH85103.1 (Hypothetical protein); ONH85151.1 (Phosphatase); ONH84895.1 (Hypothetical protein); ONH84769.1 (Hypothetical protein); ONH84834.1 (Hypothetical protein); ONH84835.1 (Membrane assembly protein AsmA); ONH84836.1 (Hypothetical protein); ONH84515.1 (Hypothetical protein); ONH84555.1 (Hypothetical protein); ONH84448.1 (Hypothetical protein); ONH84169.1 (Transcriptional regulator); ONH84175.1 (Hypothetical protein); ONH84201.1 (Hypothetical protein); ONH84143.1 (Hypothetical protein); ONH84135.1 (Hypothetical protein); ONH83895.1 (Hypothetical protein); ONH83853.1 (Hypothetical protein); ONH83821.1 (Hypothetical protein); ONH83559.1 (Hypothetical protein); ONH83560.1 (Hypothetical protein); ONH83368.1 (Hypothetical protein); APZ41_010350 (Ribosomal subunit interface protein); ONH82951.1 (Hypothetical protein); ONH82974.1 (Hypothetical protein); slt_1 (Transglycosylase); ONH82834.1 (Universal stress protein UspA); ONH82605.1 (Hypothetical protein); ONH82391.1 (Hypothetical protein); ONH82148.1 (Hypothetical protein); ONH82071.1 (Hypothetical protein); ONH81720.1 (Hypothetical protein); glgA_1 (Glycosyltransferase family 1 protein); ONH81318.1 (Heparinase); ONH81083.1 (Hypothetical protein)
Mostly uncharacterized, incl. Outer membrane protein beta-barrel domain, and Membrane organization: ONH85045.1 (Hypothetical protein); ONH85103.1 (Hypothetical protein); ONH85151.1 (Phosphatase); ONH84895.1 (Hypothetical protein); ONH84769.1 (Hypothetical protein); ONH84515.1 (Hypothetical protein); ONH84555.1 (Hypothetical protein); ONH84448.1 (Hypothetical protein); ONH84169.1 (Transcriptional regulator); ONH84175.1 (Hypothetical protein); ONH84201.1 (Hypothetical protein); ONH84143.1 (Hypothetical protein); ONH84135.1 (Hypothetical protein); ONH83895.1 (Hypothetical protein); ONH83853.1 (Hypothetical protein); ONH83559.1 (Hypothetical protein); ONH83560.1 (Hypothetical protein); ONH83368.1 (Hypothetical protein); APZ41_010350 (Ribosomal subunit interface protein); ONH82951.1 (Hypothetical protein); ONH82974.1 (Hypothetical protein); ONH82834.1 (Universal stress protein UspA); ONH82605.1 (Hypothetical protein); ONH82391.1 (Hypothetical protein); ONH82148.1 (Hypothetical protein); ONH82071.1 (Hypothetical protein); ONH81720.1 (Hypothetical protein); glgA_1 (Glycosyltransferase family 1 protein); ONH81318.1 (Heparinase); ONH81083.1 (Hypothetical protein)
Mostly uncharacterized, incl. Membrane organization, and UspA: ONH85045.1 (Hypothetical protein); ONH85103.1 (Hypothetical protein); ONH85151.1 (Phosphatase); ONH84895.1 (Hypothetical protein); ONH84769.1 (Hypothetical protein); ONH84515.1 (Hypothetical protein); ONH84555.1 (Hypothetical protein); ONH84448.1 (Hypothetical protein); ONH84169.1 (Transcriptional regulator); ONH84175.1 (Hypothetical protein); ONH84143.1 (Hypothetical protein); ONH84135.1 (Hypothetical protein); ONH83853.1 (Hypothetical protein); ONH83559.1 (Hypothetical protein); ONH83560.1 (Hypothetical protein); APZ41_010350 (Ribosomal subunit interface protein); ONH82951.1 (Hypothetical protein); ONH82974.1 (Hypothetical protein); ONH82834.1 (Universal stress protein UspA); ONH82605.1 (Hypothetical protein); ONH82391.1 (Hypothetical protein); ONH82148.1 (Hypothetical protein); ONH81720.1 (Hypothetical protein); ONH81083.1 (Hypothetical protein)
Mostly uncharacterized, incl. DsrEFH-like, and TonB, C-terminal: ONH85045.1 (Hypothetical protein); ONH85103.1 (Hypothetical protein); ONH85151.1 (Phosphatase); ONH84895.1 (Hypothetical protein); ONH84555.1 (Hypothetical protein); ONH84448.1 (Hypothetical protein); ONH84169.1 (Transcriptional regulator); ONH84175.1 (Hypothetical protein); ONH84135.1 (Hypothetical protein); ONH83853.1 (Hypothetical protein); ONH83559.1 (Hypothetical protein); ONH83560.1 (Hypothetical protein); ONH82951.1 (Hypothetical protein); ONH82974.1 (Hypothetical protein); ONH82391.1 (Hypothetical protein); ONH81720.1 (Hypothetical protein); ONH81083.1 (Hypothetical protein)
Mixed, incl. TonB, C-terminal, and Ankyrin repeat-containing domain superfamily: ONH85045.1 (Hypothetical protein); ONH85103.1 (Hypothetical protein); ONH85151.1 (Phosphatase); ONH84895.1 (Hypothetical protein); ONH84135.1 (Hypothetical protein); ONH83853.1 (Hypothetical protein); ONH83559.1 (Hypothetical protein); ONH83560.1 (Hypothetical protein); ONH82391.1 (Hypothetical protein); ONH81720.1 (Hypothetical protein)
Signal: ONH85045.1 (Hypothetical protein); ONH85103.1 (Hypothetical protein); ONH84895.1 (Hypothetical protein); ONH82391.1 (Hypothetical protein); ONH81720.1 (Hypothetical protein)
Mixed, incl. UspA, and Chaperone-mediated protein folding: ONH84769.1 (Hypothetical protein); ONH84515.1 (Hypothetical protein); ONH84143.1 (Hypothetical protein); APZ41_010350 (Ribosomal subunit interface protein); ONH82834.1 (Universal stress protein UspA); ONH82605.1 (Hypothetical protein); ONH82148.1 (Hypothetical protein)
Mixed, incl. Glyoxalase/Bleomycin resistance protein/Dihydroxybiphenyl dioxygenase, and Glycosyl transferase family 4: naiP_2 (MFS transporter); ttr (GNAT family N-acetyltransferase); ONH84094.1 (UDP-phosphate N-acetylglucosaminyl-1-phosphate transferase); ONH84095.1 (Methyltransferase FkbM); ONH84096.1 (Hypothetical protein); APZ41_008360 (Carbonic anhydrase); dmpI (4-oxalocrotonate tautomerase); ONH83172.1 (Hypothetical protein); fsr_2 (MFS transporter); ONH82543.1 (Cysteine dioxygenase); ONH81465.1 (Acyl transferase)
Mixed, incl. Nuclease inhibitor activity, and Glyoxalase/Bleomycin resistance protein/Dioxygenase superfamily: naiP_2 (MFS transporter); APZ41_008360 (Carbonic anhydrase); dmpI (4-oxalocrotonate tautomerase); ONH83172.1 (Hypothetical protein); fsr_2 (MFS transporter); ONH81465.1 (Acyl transferase)
Proton-transporting ATP synthase complex, catalytic core F(1): atpE (F0F1 ATP synthase subunit C); atpH (ATP synthase F1 subunit delta); atpA (F0F1 ATP synthase subunit alpha); atpG_2 (F0F1 ATP synthase subunit gamma); atpD (F0F1 ATP synthase subunit beta); atpC (ATP synthase F1 subunit epsilon)
Mixed, incl. Glyoxalase-like domain, and Glycosyl transferase family 4: ttr (GNAT family N-acetyltransferase); ONH84094.1 (UDP-phosphate N-acetylglucosaminyl-1-phosphate transferase); ONH84095.1 (Methyltransferase FkbM); ONH84096.1 (Hypothetical protein); ONH82543.1 (Cysteine dioxygenase)
Mostly uncharacterized, incl. Acyltransferase family, and Serralysin-like metalloprotease, C-terminal: ONH85099.1 (Hypothetical protein); ONH85107.1 (Hypothetical protein); yccS_2 (Hypothetical protein); ONH85153.1 (Hypothetical protein); ONH85200.1 (Hypothetical protein); ONH84881.1 (Acyltransferase); ONH84882.1 (Hypothetical protein); ONH84883.1 (Hypothetical protein); ONH84801.1 (Hypothetical protein); ONH84825.1 (Hypothetical protein); ONH84693.1 (Hypothetical protein); ONH84713.1 (Hypothetical protein); ONH84738.1 (Hypothetical protein); ONH84584.1 (Hypothetical protein); ONH84645.1 (Hypothetical protein); ONH84406.1 (Hypothetical protein); ONH84279.1 (Hypothetical protein); ONH84328.1 (Hypothetical protein); ONH83959.1 (Hypothetical protein); ONH83999.1 (Hypothetical protein); ONH83917.1 (Hypothetical protein); ONH83918.1 (Hypothetical protein); ONH83919.1 (Hypothetical protein); ONH83925.1 (Hypothetical protein); ONH83926.1 (Hypothetical protein); adhS (Hypothetical protein); ONH83809.1 (Hypothetical protein); ONH83481.1 (Hypothetical protein); ONH83482.1 (Hypothetical protein); ONH83483.1 (Hypothetical protein); ONH83518.1 (Hypothetical protein); ONH83484.1 (Hypothetical protein); ONH83485.1 (Hypothetical protein); ONH83344.1 (Hypothetical protein); ONH83250.1 (Hypothetical protein); ONH83209.1 (Hypothetical protein); ONH83219.1 (Hypothetical protein); ONH82946.1 (Hypothetical protein); ONH82748.1 (FUSC family protein); ONH82653.1 (Hypothetical protein); ONH82600.1 (Hypothetical protein); ONH82523.1 (Hypothetical protein); ONH82528.1 (Hypothetical protein); ONH82437.1 (Hypothetical protein); ONH82306.1 (Hypothetical protein); ONH82309.1 (Hypothetical protein); ONH82282.1 (Hypothetical protein); zntB (Hypothetical protein); ONH82052.1 (Hypothetical protein); ONH81849.1 (Hypothetical protein); ONH81594.1 (Hypothetical protein); ONH81599.1 (Hypothetical protein); ONH81600.1 (Hypothetical protein); ONH81425.1 (Hypothetical protein)
Mixed, incl. Acyltransferase family, and Serralysin-like metalloprotease, C-terminal: ONH85099.1 (Hypothetical protein); ONH85107.1 (Hypothetical protein); yccS_2 (Hypothetical protein); ONH85153.1 (Hypothetical protein); ONH85200.1 (Hypothetical protein); ONH84881.1 (Acyltransferase); ONH84882.1 (Hypothetical protein); ONH84883.1 (Hypothetical protein); ONH84801.1 (Hypothetical protein); ONH84825.1 (Hypothetical protein); ONH84693.1 (Hypothetical protein); ONH84713.1 (Hypothetical protein); ONH84738.1 (Hypothetical protein); ONH84584.1 (Hypothetical protein); ONH84645.1 (Hypothetical protein); ONH84406.1 (Hypothetical protein); ONH84279.1 (Hypothetical protein); ONH84328.1 (Hypothetical protein); ONH83959.1 (Hypothetical protein); ONH83999.1 (Hypothetical protein); ONH83917.1 (Hypothetical protein); ONH83918.1 (Hypothetical protein); ONH83919.1 (Hypothetical protein); ONH83925.1 (Hypothetical protein); ONH83926.1 (Hypothetical protein); adhS (Hypothetical protein); ONH83809.1 (Hypothetical protein); ONH83344.1 (Hypothetical protein); ONH83250.1 (Hypothetical protein); ONH83209.1 (Hypothetical protein); ONH83219.1 (Hypothetical protein); ONH82946.1 (Hypothetical protein); ONH82748.1 (FUSC family protein); ONH82653.1 (Hypothetical protein); ONH82600.1 (Hypothetical protein); ONH82523.1 (Hypothetical protein); ONH82528.1 (Hypothetical protein); ONH82437.1 (Hypothetical protein); ONH82306.1 (Hypothetical protein); ONH82309.1 (Hypothetical protein); ONH82282.1 (Hypothetical protein); zntB (Hypothetical protein); ONH82052.1 (Hypothetical protein); ONH81849.1 (Hypothetical protein); ONH81594.1 (Hypothetical protein); ONH81599.1 (Hypothetical protein); ONH81600.1 (Hypothetical protein); ONH81425.1 (Hypothetical protein)
